A KEGG organism pathway
Organism: Lolium rigidum (rigid ryegrass) (Eukaryotes > Plants > Monocots > Grass family)
Genes are placed on KEGG's reference pathway by orthology. The organism may not use every step.

## Reaction sequence 1
(1) L-Aspartate => 4-Phospho-L-aspartate. ATP + L-Aspartate <=> ADP + 4-Phospho-L-aspartate (R00480, EC 2.7.2.4). Catalysed by aspartate kinase: 124665550, 124680537, 124682280; bifunctional aspartokinase / homoserine dehydrogenase 1: 124651966.
(2) 4-Phospho-L-aspartate => L-Aspartate 4-semialdehyde. L-Aspartate 4-semialdehyde + Orthophosphate + NADP+ <=> 4-Phospho-L-aspartate + NADPH + H+ (R02291, EC 1.2.1.11). Catalysed by aspartate-semialdehyde dehydrogenase: 124700617.
(3) L-Aspartate 4-semialdehyde => (2S,4S)-4-Hydroxy-2,3,4,5-tetrahydrodipicolinate. L-Aspartate 4-semialdehyde + Pyruvate <=> (2S,4S)-4-Hydroxy-2,3,4,5-tetrahydrodipicolinate + H2O (R10147, EC 4.3.3.7). Catalysed by 4-hydroxy-tetrahydrodipicolinate synthase: 124677679, 124677834.
(4) (2S,4S)-4-Hydroxy-2,3,4,5-tetrahydrodipicolinate => 2,3,4,5-Tetrahydrodipicolinate. 2,3,4,5-Tetrahydrodipicolinate + NAD+ + H2O <=> (2S,4S)-4-Hydroxy-2,3,4,5-tetrahydrodipicolinate + NADH + H+ (R04198, EC 1.17.1.8). Catalysed by 4-hydroxy-tetrahydrodipicolinate reductase: 124701880, 124708389, 124708469, 124697310. Alternatively: 2,3,4,5-Tetrahydrodipicolinate + NADP+ + H2O <=> (2S,4S)-4-Hydroxy-2,3,4,5-tetrahydrodipicolinate + NADPH + H+ (R04199, EC 1.17.1.8). Catalysed by 4-hydroxy-tetrahydrodipicolinate reductase: 124701880, 124708389, 124708469, 124697310.
(5) 2,3,4,5-Tetrahydrodipicolinate <=> LL-2,6-Diaminoheptanedioate. LL-2,6-Diaminoheptanedioate + 2-Oxoglutarate <=> 2,3,4,5-Tetrahydrodipicolinate + L-Glutamate + H2O (R07613, EC 2.6.1.83). Catalysed by LL-diaminopimelate aminotransferase: 124702193, 124702239, 124696398.
(6) LL-2,6-Diaminoheptanedioate <=> meso-2,6-Diaminoheptanedioate (R02735, EC 5.1.1.7). Catalysed by diaminopimelate epimerase: 124653240, 124653783.
(7) meso-2,6-Diaminoheptanedioate => L-Lysine. meso-2,6-Diaminoheptanedioate <=> L-Lysine + CO2 (R00451, EC 4.1.1.20). Catalysed by diaminopimelate decarboxylase: 124654606, 124654678.

## Further reactions
  L-Homoserine <=> L-Aspartate 4-semialdehyde. L-Homoserine + NAD+ <=> L-Aspartate 4-semialdehyde + NADH + H+ (R01773, EC 1.1.1.3). Catalysed by homoserine dehydrogenase: 124652457, 124656354; bifunctional aspartokinase / homoserine dehydrogenase 1: 124651966.
  L-Homoserine <=> L-Aspartate 4-semialdehyde. L-Homoserine + NADP+ <=> L-Aspartate 4-semialdehyde + NADPH + H+ (R01775, EC 1.1.1.3). Catalysed by homoserine dehydrogenase: 124652457, 124656354; bifunctional aspartokinase / homoserine dehydrogenase 1: 124651966.

## Compounds on the reference map, across all species
Acetyl-CoA; 2-Oxoglutarate; L-Lysine; L-Aspartate; L-Homoserine; 2-Oxoadipate; L-Aspartate 4-semialdehyde; N6-(L-1,3-Dicarboxypropyl)-L-lysine; LL-2,6-Diaminoheptanedioate; meso-2,6-Diaminoheptanedioate; L-2-Aminoadipate; (R)-2-Hydroxybutane-1,2,4-tricarboxylate; 4-Phospho-L-aspartate; L-2-Amino-6-oxoheptanedioate; 2,3,4,5-Tetrahydrodipicolinate; (Z)-But-1-ene-1,2,4-tricarboxylate; L-2-Aminoadipate 6-semialdehyde; N6-Acetyl-LL-2,6-diaminoheptanedioate; N-Succinyl-LL-2,6-diaminoheptanedioate; N-Succinyl-2-L-amino-6-oxoheptanedioate; UDP-N-acetylmuramoyl-L-alanyl-gamma-D-glutamyl-meso-2,6-diaminopimelate; UDP-N-acetylmuramoyl-L-alanyl-D-glutamyl-6-carboxy-L-lysyl-D-alanyl-D-alanine; alpha-Aminoadipoyl-S-acyl enzyme; N-Acetyl-L-2-amino-6-oxopimelate; L-2-Aminoadipate adenylate; Homoisocitrate; L-Pyrrolysine; LysW-gamma-L-alpha-aminoadipate; LysW-gamma-L-alpha-aminoadipyl 6-phosphate; LysW-gamma-L-alpha-aminoadipate 6-semialdehyde; LysW-gamma-L-lysine; (2S,4S)-4-Hydroxy-2,3,4,5-tetrahydrodipicolinate; (2R,3R)-3-Methylornithine; (2R,3R)-3-Methylornithinyl-N6-lysine; (2R,3R)-3-Methylglutamyl-5-semialdehyde-N6-lysine

This pathway is Lysine biosynthesis - Lolium rigidum (rigid ryegrass).
KEGG pathway lrd00300
Class: Metabolism > Amino acid metabolism

## Modules complete in this genome
  Lysine biosynthesis, DAP aminotransferase pathway, aspartate => lysine (M00527)

## Related pathways
  Glycolysis / Gluconeogenesis; Citrate cycle (TCA cycle); Alanine, aspartate and glutamate metabolism; Glycine, serine and threonine metabolism; Lysine degradation; Pyruvate metabolism; Tropane, piperidine and pyridine alkaloid biosynthesis
